Lipids in Thiothrix nivea DSM 5205
Subsystem of EMBL GEMs Thiothrix nivea DSM 5205, a genome-scale metabolic model of Thiothrix nivea DSM 5205. It holds 3 reactions and 1 gene.
The model file names no subsystems; reactions are grouped by the subsystem or pathway that their identifiers have in BiGG, VMH, KEGG or MetaCyc, so a group may be only a fragment of its pathway.

1. Acetyl CoA C acyltransferase  decanoyl CoA (ACACT5r_1), EC 2.3.1.16
   Acetyl-CoA + Decanoyl CoA <-> 3-Oxododecanoyl-CoA + CoA  (cytosol)
   Genes: WP_002708237.1

2. Acyl CoA dehydrogenase  2 methylbutnoyl CoA (ACOAD20), EC 1.3.99.2
   O2 + 2 2-Methylbutanoyl-CoA -> 2 H2O + 2 Trans-2-Methylbut-2-enoyl-CoA  (cytosol)

3. Acyl CoA dehydrogenase  decanoyl CoA (ACOAD4_1), EC 1.1.1, 1.3.99.3
   NAD+ + Decanoyl CoA <-> Trans-Dec-2-enoyl-CoA + H+ + NADH  (cytosol)